Oxalate degradation in Xanthobacter versatilis

Class: Metabolic intermediate degradation. Proteins placed by automatic annotation (unreviewed entries).

Sub-pathway: CO(2) and formate from oxalate
Step 1 of 2: formyl-CoA transferase (EC 2.8.3.16). Genes: frc (Xaut_0487, A7ICK2), frc (Xaut_0489, A7ICK4), frc (Xaut_1246, A7IEQ2)
  formyl-CoA + oxalate = oxalyl-CoA + formate [RHEA:16545]
